Organism: Listeria cornellensis FSL F6-0969. Proteins placed by automatic annotation (unreviewed entries).

Sub-pathway: L-cysteine from L-serine
Step 2 of 2: cysteine synthase (EC 2.5.1.47). Genes: PCORN_07955 (W7C4Y4)
  O-acetyl-L-serine + hydrogen sulfide = L-cysteine + acetate [RHEA:14829]

Pathway: L-cysteine biosynthesis (amino-acid biosynthesis) in Listeria cornellensis FSL F6-0969.
